Lipoate biosynthesis in Simonsiella muelleri ATCC 29453

Genome GCF_002951835.1 (Betaproteobacteria); 2 of 3 orthologous groups present.

- LipA, Lipoate synthase (COG0320; EC 2.8.1.8): BWP33_RS05040 (WP_002643097.1, 331 aa)
- LipB, Lipoate-protein ligase B (COG0321; EC 2.3.1.181): BWP33_RS05030 (WP_002643099.1, 204 aa)
Not found in this genome: LplA (COG0095)
